Protoheme biosynthesis in Blastochloris viridis

Class: Porphyrin-containing compound metabolism. Proteins placed by automatic annotation (unreviewed entries).

Sub-pathway: protoheme from protoporphyrin-IX
Step 1 of 1: protoporphyrin ferrochelatase (EC 4.98.1.1); coproporphyrin ferrochelatase (EC 4.99.1.9). Genes: hemH (BVIRIDIS_01570, A0A0H5BD30)
  heme b + 2 H(+) = protoporphyrin IX + Fe(2+) [RHEA:22584]
  Fe-coproporphyrin III + 2 H(+) = coproporphyrin III + Fe(2+) [RHEA:49572]
